Organism: Oryza sativa Kitaake
Source: MapMan bin assignment (PLAZA 5.0)

Genes assigned to this bin (1):
- OsKitaake10g171500

MapMan bin: External stimuli response > pathogen > defense mechanisms > systemic acquired resistance (SAR) > pipecolic acid metabolism > cyclodeaminase (SARD4)
Identifier: 26.9.3.1.5.2
Parent bin: External stimuli response > pathogen > defense mechanisms > systemic acquired resistance (SAR) > pipecolic acid metabolism
